Glutamate metabolism in Enterococcus sp C1
Subsystem of AGORA2 Enterococcus sp C1, a genome-scale metabolic model of Enterococcus sp C1, version 2.01. It holds 6 reactions and 8 genes.

- 2-Oxoglutarate + D-alanine ⇌ D-Glutamate + Pyruvate in the cytosol. D-alanine transaminase (EC 2.6.1.21), encoded by YS9_RS16105.
- D-Glutamate ⇌ L-glutamate in the cytosol. glutamate racemase (EC 5.1.1.3), encoded by YS9_RS15940.
- ATP + L-glutamate + Ammonium → ADP + L-glutamine + proton + hydrogenphosphate in the cytosol. Glutamine Synthetase (EC 6.3.1.2), encoded by YS9_RS02790.
- 2 L-glutamate + Nicotinamide adenine dinucleotide phosphate ⇌ 2-Oxoglutarate + L-glutamine + proton + Nicotinamide adenine dinucleotide phosphate - reduced in the cytosol. L-Glutamate:NADP+ oxidoreductase (transaminating) (EC 1.4.1.13), encoded by YS9_RS03645 and (YS9_RS03640 or YS9_RS17090).
- L-glutamate + Water + Nicotinamide adenine dinucleotide phosphate ⇌ 2-Oxoglutarate + proton + Nicotinamide adenine dinucleotide phosphate - reduced + Ammonium in the cytosol. glutamate dehydrogenase (NADP) (EC 1.4.1.4), encoded by YS9_RS04025.
- L-glutamate + proton → 4-Aminobutanoate + Carbon dioxide in the cytosol. Glutamate Decarboxylase (EC 4.1.1.15), encoded by YS9_RS10940.